Glyoxylate cycle in Corallococcus exercitus

Class: Carbohydrate metabolism. Proteins placed by automatic annotation (unreviewed entries).

Sub-pathway: (S)-malate from isocitrate
Step 2 of 2: malate synthase (EC 2.3.3.9). Genes: aceB (HMI49_02035, A0A7Y4KDS4)
  glyoxylate + acetyl-CoA + H2O = (S)-malate + CoA + H(+) [RHEA:18181]
